Isoprenoid biosynthesis in Mageeibacillus indolicus UPII9-5

Genome GCF_000025225.2 (Clostridia); 8 of 18 orthologous groups present.

- DAK1, Dihydroxyacetone kinase (COG2376; EC 2.7.1.29;EC 2.7.1.121): HMPREF0868_RS02805 (WP_012993182.1, 328 aa), HMPREF0868_RS02810 (WP_012993183.1, 216 aa)
  dihydroxyacetone + ATP = dihydroxyacetone phosphate + ADP + H(+); dihydroxyacetone + phosphoenolpyruvate = dihydroxyacetone phosphate + pyruvate
- Dxr, 1-deoxy-D-xylulose 5-phosphate reductoisomerase (COG0743; EC 1.1.1.267): HMPREF0868_RS03730 (WP_012993368.1, 406 aa)
  2-C-methyl-D-erythritol 4-phosphate + NADP(+) = 1-deoxy-D-xylulose 5-phosphate + NADPH + H(+)
- IspA, Geranylgeranyl pyrophosphate synthase (COG0142; EC 2.5.1.10): HMPREF0868_RS02340 (WP_012993109.1, 336 aa)
  isopentenyl diphosphate + (2E)-geranyl diphosphate = (2E,6E)-farnesyl diphosphate + diphosphate
- IspD, 2-C-methyl-D-erythritol 4-phosphate cytidylyltransferase (COG1211; EC 2.7.7.60): HMPREF0868_RS04785 (WP_012993574.1, 245 aa)
  2-C-methyl-D-erythritol 4-phosphate + CTP + H(+) = 4-CDP-2-C-methyl-D-erythritol + diphosphate
- IspE, 4-diphosphocytidyl-2-C-methyl-D-erythritol 2-phosphate synthase (COG1947; EC 2.7.1.148): HMPREF0868_RS07810 (WP_012993054.1, 355 aa)
  4-CDP-2-C-methyl-D-erythritol + ATP = 4-CDP-2-C-methyl-D-erythritol 2-phosphate + ADP + H(+)
- IspF, 2-C-methyl-D-erythritol 2,4-cyclodiphosphate synthase (COG0245; EC 4.6.1.12): HMPREF0868_RS04730 (WP_012993563.1, 211 aa)
  4-CDP-2-C-methyl-D-erythritol 2-phosphate = 2-C-methyl-D-erythritol 2,4-cyclic diphosphate + CMP
- IspG, 4-hydroxy-3-methylbut-2-enyl diphosphate synthase IspG/GcpE (COG0821; EC 1.17.7.1;EC 1.17.7.3): HMPREF0868_RS03740 (WP_012993370.1, 354 aa)
  (2E)-4-hydroxy-3-methylbut-2-enyl diphosphate + 2 oxidized [2Fe-2S]-[ferredoxin] + H2O = 2-C-methyl-D-erythritol 2,4-cyclic diphosphate + 2 reduced [2Fe-2S]-[ferredoxin] + H(+); (2E)-4-hydroxy-3-methylbut-2-enyl diphosphate + oxidized [flavodoxin] + H2O + 2 H(+) = 2-C-methyl-D-erythritol 2,4-cyclic diphosphate + reduced [flavodoxin]
- IspH, 4-Hydroxy-3-methylbut-2-enyl diphosphate reductase IspH (COG0761; EC 1.17.7.4): HMPREF0868_RS03240 (WP_012993272.1, 704 aa)
  (1) isopentenyl diphosphate + 2 oxidized [2Fe-2S]-[ferredoxin] + H2O = (2E)-4-hydroxy-3-methylbut-2-enyl diphosphate + 2 reduced [2Fe-2S]-[ferredoxin] + 2 H(+). (2) dimethylallyl diphosphate + 2 oxidized [2Fe-2S]-[ferredoxin] + H2O = (2E)-4-hydroxy-3-methylbut-2-enyl diphosphate + 2 reduced [2Fe-2S]-[ferredoxin] + 2 H(+)
Not found in this genome: GlpA (COG0578), GpsA (COG0240), GldA (COG0371), PksG (COG3425), HMG1 (COG1257), ERG12 (COG1577), ERG8 (COG3890), MVD1 (COG3407), Idi (COG1443), LldD (COG1304)
